Pathway: Fatty acid degradation - Malassezia japonica
KEGG pathway mjp00071
Organism: Malassezia japonica (Eukaryotes > Fungi > Basidiomycetes > Malasseziomycetes)
The steps and any description are KEGG's general ones. This genome's genes are matched to them by orthology.
Only part of this genome's gene assignments is listed here.
Class: Metabolism > Lipid metabolism

Reactions:
3-Oxopalmitoyl-CoA <=> Tetradecanoyl-CoA + Acetyl-CoA. Tetradecanoyl-CoA + Acetyl-CoA <=> CoA + 3-Oxopalmitoyl-CoA (R03991, EC 2.3.1.16). Catalysed by acetyl-CoA acyltransferase 2: ACAA2 (85225486).
3-Oxotetradecanoyl-CoA <=> Lauroyl-CoA + Acetyl-CoA. Lauroyl-CoA + Acetyl-CoA <=> CoA + 3-Oxotetradecanoyl-CoA (R03858, EC 2.3.1.16). Catalysed by acetyl-CoA acyltransferase 2: ACAA2.
3-Oxododecanoyl-CoA <=> Decanoyl-CoA + Acetyl-CoA. Decanoyl-CoA + Acetyl-CoA <=> CoA + 3-Oxododecanoyl-CoA (R04742, EC 2.3.1.16). Catalysed by acetyl-CoA acyltransferase 2: ACAA2.
3-Oxodecanoyl-CoA <=> Octanoyl-CoA + Acetyl-CoA. Octanoyl-CoA + Acetyl-CoA <=> CoA + 3-Oxodecanoyl-CoA (R03778, EC 2.3.1.16). Catalysed by acetyl-CoA acyltransferase 2: ACAA2.
3-Oxooctanoyl-CoA <=> Hexanoyl-CoA + Acetyl-CoA. Hexanoyl-CoA + Acetyl-CoA <=> CoA + 3-Oxooctanoyl-CoA (R04747, EC 2.3.1.16). Catalysed by acetyl-CoA acyltransferase 2: ACAA2.
3-Oxohexanoyl-CoA <=> Butanoyl-CoA + Acetyl-CoA. Acetyl-CoA + Butanoyl-CoA <=> CoA + 3-Oxohexanoyl-CoA (R01177, EC 2.3.1.16). Catalysed by acetyl-CoA acyltransferase 2: ACAA2.
Acetoacetyl-CoA <=> Acetyl-CoA. 2 Acetyl-CoA <=> CoA + Acetoacetyl-CoA (R00238, EC 2.3.1.16). Catalysed by acetyl-CoA acyltransferase 2: ACAA2.
